TRNA-queuosine biosynthesis in Rickettsia asembonensis

Class: tRNA modification. Proteins placed by automatic annotation (unreviewed entries).

Member: preQ1 synthase (EC 1.7.1.13). Genes: queF (SB78_01800, A0A0C2MPE1)
  7-aminomethyl-7-carbaguanine + 2 NADP(+) = 7-cyano-7-carbaguanine + 2 NADPH + 3 H(+) [RHEA:13409]
Member: tRNA-guanosine(34) preQ1 transglycosylase (EC 2.4.2.29). Genes: tgt (SB78_06655, A0A0C2QWR8)
  7-aminomethyl-7-carbaguanine + guanosine(34) in tRNA = 7-aminomethyl-7-carbaguanosine(34) in tRNA + guanine [RHEA:24104]
Member: S-adenosylmethionine:tRNA ribosyltransferase-isomerase (EC 2.4.99.17). Genes: queA (SB78_03405, A0A0C2MNN7)
  7-aminomethyl-7-carbaguanosine(34) in tRNA + S-adenosyl-L-methionine = epoxyqueuosine(34) in tRNA + adenine + L-methionine + 2 H(+) [RHEA:32155]
Member: epoxyqueuosine reductase (EC 1.17.99.6). Genes: queH (SB78_04145, A0A0C2R912)
  epoxyqueuosine(34) in tRNA + AH2 = queuosine(34) in tRNA + A + H2O [RHEA:32159]
